Cobalamin transport and metabolism - Photinus pyralis (common eastern firefly)
KEGG pathway ppyr04980
Organism: Photinus pyralis (common eastern firefly) (Eukaryotes > Animals > Insects > Coleoptera)
Genes are placed on KEGG's reference pathway by orthology. The organism may not use every step.
Class: Organismal Systems > Digestive system

Interactions and regulation (reference wiring, genes placed by orthology)
* Key: -> activation, -| inhibition, => induced expression, =| repressed expression, --- binding, -+- dissociation, ..> indirect effect, -/- lost interaction, ... state change.
* 116169652 [ZNF143_76] --- Hcf
* 116176692 [MMAB] -> Cob(II)alamin (binding/association)
* Cob(II)alamin --- 116165089 [MMADHC]
* Cob(II)alamin -> 116165089 [MMADHC] (binding/association)
* 116165089 [MMADHC] ... Cob(II)alamin

Genes
* 116176692: cob(I)alamin adenosyltransferase [K00798; EC 2.5.1.17]
* Hcf (116165245): host cell factor 2 isoform X1 [K14966]
* 116169652: zinc finger protein 143/76 [K20828]
* 116165089: cobalamin trafficking protein CblD [K26006]
